Hopanoid biosynthesis in Saccharopolyspora terrae

Class: Secondary metabolite biosynthesis. Proteins placed by automatic annotation (unreviewed entries).

Other members. Genes: E1181_23550 (A0A4R4VEZ1), shc (E1181_09980, A0A4R4VNZ8)
